# Fatty acid degradation - Microlunatus phosphovorus
KEGG pathway mph00071
Organism: Microlunatus phosphovorus (Prokaryotes > Bacteria > Actinomycetota > Microlunatus)
Genes are placed on KEGG's reference pathway by orthology. The organism may not use every step.
Class: Metabolism > Lipid metabolism

Reactions
- 3-Oxopalmitoyl-CoA <=> Tetradecanoyl-CoA + Acetyl-CoA. Tetradecanoyl-CoA + Acetyl-CoA <=> CoA + 3-Oxopalmitoyl-CoA (R03991, EC 2.3.1.16). Catalysed by acetyl-CoA acyltransferase: MLP_23090.
- 3-Oxotetradecanoyl-CoA <=> Lauroyl-CoA + Acetyl-CoA. Lauroyl-CoA + Acetyl-CoA <=> CoA + 3-Oxotetradecanoyl-CoA (R03858, EC 2.3.1.16). Catalysed by acetyl-CoA acyltransferase: MLP_23090.
- 3-Oxododecanoyl-CoA <=> Decanoyl-CoA + Acetyl-CoA. Decanoyl-CoA + Acetyl-CoA <=> CoA + 3-Oxododecanoyl-CoA (R04742, EC 2.3.1.16). Catalysed by acetyl-CoA acyltransferase: MLP_23090.
- 3-Oxodecanoyl-CoA <=> Octanoyl-CoA + Acetyl-CoA. Octanoyl-CoA + Acetyl-CoA <=> CoA + 3-Oxodecanoyl-CoA (R03778, EC 2.3.1.16). Catalysed by acetyl-CoA acyltransferase: MLP_23090.
- 3-Oxooctanoyl-CoA <=> Hexanoyl-CoA + Acetyl-CoA. Hexanoyl-CoA + Acetyl-CoA <=> CoA + 3-Oxooctanoyl-CoA (R04747, EC 2.3.1.16). Catalysed by acetyl-CoA acyltransferase: MLP_23090.
- 3-Oxohexanoyl-CoA <=> Butanoyl-CoA + Acetyl-CoA. Acetyl-CoA + Butanoyl-CoA <=> CoA + 3-Oxohexanoyl-CoA (R01177, EC 2.3.1.16, 2.3.1.9). Catalysed by acetyl-CoA C-acetyltransferase: MLP_29370, fadA (MLP_29950), MLP_37050; acetyl-CoA acyltransferase: MLP_23090.
- Acetoacetyl-CoA <=> Acetyl-CoA. 2 Acetyl-CoA <=> CoA + Acetoacetyl-CoA (R00238, EC 2.3.1.16, 2.3.1.9). Catalysed by acetyl-CoA C-acetyltransferase: MLP_29370, fadA, MLP_37050; acetyl-CoA acyltransferase: MLP_23090.
- Hexadecanoic acid <=> Palmitoyl-CoA. ATP + Hexadecanoic acid + CoA <=> AMP + Palmitoyl-CoA + Diphosphate (R01280, EC 6.2.1.3). Catalysed by long-chain-fatty-acid---CoA ligase: MLP_10570, MLP_29380, fadD (MLP_37040), MLP_48040, MLP_48880.
- Glutaryl-CoA => Crotonoyl-CoA. Glutaryl-CoA + FAD <=> FADH2 + Crotonoyl-CoA + CO2 (R02487, EC 1.3.8.6). Catalysed by glutaryl-CoA dehydrogenase: fadE (MLP_13230).
- Primary alcohol <=> Aldehyde. Primary alcohol + NAD+ <=> Aldehyde + NADH + H+ (R00623, EC 1.1.1.1). Catalysed by alcohol dehydrogenase: MLP_02790; alcohol dehydrogenase, propanol-preferring: MLP_22910, MLP_37980, adh (MLP_46910).
- Aldehyde <=> Fatty acid. Aldehyde + NAD+ + H2O <=> Fatty acid + NADH + H+ (R00631, EC 1.2.1.3). Catalysed by aldehyde dehydrogenase (NAD+): MLP_38330.
- Oxidized rubredoxin => Reduced rubredoxin. 2 Reduced rubredoxin + NAD+ + H+ <=> 2 Oxidized rubredoxin + NADH (R02000, EC 1.18.1.3). Catalysed by 3-phenylpropionate/trans-cinnamate dioxygenase ferredoxin reductase component: MLP_03520.

Modules complete in this genome
- beta-Oxidation, acyl-CoA synthesis (M00086)
